# RNA biosynthesis > RNA polymerase II-dependent transcription > transcription elongation > SPT4-SPT5 transcription elongation complex > component SPT5

Organism: Arabidopsis thaliana
Source: MapMan bin assignment (MapMan store resource 532)

Genes assigned to this bin (2):
- GTA2 (global transcription factor group A2)
- AT2G34210 (Transcription elongation factor Spt5)

Identifier: 15.3.5.3.2
Parent bin: RNA biosynthesis > RNA polymerase II-dependent transcription > transcription elongation > SPT4-SPT5 transcription elongation complex
